A KEGG organism pathway
Organism: Meriones unguiculatus (Mongolian gerbil) (Eukaryotes > Animals > Mammals > Rodents)
Derived from the reference map by orthology, which does not show that the pathway is active here.

## Interactions and regulation (reference wiring, genes placed by orthology)
* Key: -> activation, -| inhibition, => induced expression, =| repressed expression, --- binding, -+- dissociation, ..> indirect effect, -/- lost interaction, ... state change.
* the complex of Igf1r + Ins -> Irs1 group (Irs1, Irs2, Irs4, 110556773 [IRS3])
* the complex of Igf1r + Ins -> Hras group (Hras, Kras, Nras, Mras, Rras, Rras2, 110544642 [NRAS]) (indirect effect)
* Irs1 group -> Pik3cb group (Pik3cb, Pik3ca, Pik3cd, Pik3r2, Pik3r1, Pik3r3)
* Pik3cb group -> Phosphatidylinositol-3,4,5-trisphosphate (phosphorylation)
* Phosphatidylinositol-3,4,5-trisphosphate -> Pdpk1
* Pdpk1 -> Akt2/Akt1/Akt3 (phosphorylation)
* Akt2/Akt1/Akt3 -| the complex of Tsc2 + Tsc1 (phosphorylation)
* the complex of Tsc2 + Tsc1 -| Rheb
* Rheb -> the complex of Rptor + Deptor + Mtor + Akt1s1 + Mlst8
* the complex of Rptor + Deptor + Mtor + Akt1s1 + Mlst8 -> Igbp1/110561712 [IGBP1]; Rps6kb1/Rps6kb2
* the complex of Rptor + Deptor + Mtor + Akt1s1 + Mlst8 -| Ulk1/Ulk2; Atg13 (phosphorylation)
* Rps6kb1/Rps6kb2 -| Irs1 group (indirect effect)
* Igbp1/110561712 [IGBP1] -> Ppp2cb/Ppp2ca
* Ppp2cb/Ppp2ca -| Ulk1/Ulk2 (dephosphorylation)
* Ulk1/Ulk2 -> Atg2a/Atg2b; Rb1cc1; Atg13; Becn1/Becn2; Ambra1; Smcr8 (phosphorylation)
* Ulk1/Ulk2 -> Atg14
* Ulk1/Ulk2 --- Atg101
* Atg13 -> Atg9b/Atg9a; Atg14; Vmp1
* Atg13 --- Rb1cc1; Atg101
* Rb1cc1 -> Atg16l1/Atg16l2
* Vmp1 -> Becn1/Becn2
* Becn1/Becn2 -> Nrbf2; Pik3c3
* Nrbf2 -> Pik3c3
* Pik3c3 -> 1-Phosphatidyl-D-myo-inositol (phosphorylation)
* Atg14 -> Nrbf2
* Atg14 --- Becn1/Becn2
* Atg2a/Atg2b --- Wipi2 group (Wipi2, Wipi1, Wdr45b, Wdr45)
* Wipi2 group -> Atg16l1/Atg16l2
* Ambra1 -> Becn1/Becn2 (phosphorylation)
* Ambra1 -> Traf6
* Traf6 -> Ulk1/Ulk2 (ubiquitination)
* Hras group -> Pdpk1 (indirect effect)
* Hras group -> Raf1
* Raf1 -> Map2k1/Map2k2 (phosphorylation)
* Map2k1/Map2k2 -> Mapk3/Mapk1 (phosphorylation)
* Mapk3/Mapk1 -> the complex of Tsc2 + Tsc1 (phosphorylation)
* Pten -| Phosphatidylinositol-3,4,5-trisphosphate (dephosphorylation)
* Deptor -| Mtor
* the complex of Tbk1 + Tank -> Smcr8 (phosphorylation)
* the complex of C9orf72 + Wdr41 + Smcr8 -> Rab8a/Rab39b
* Rab8a/Rab39b --- GDP
* Rab8a/Rab39b --- GTP
* Rab8a/Rab39b -> Sqstm1
* Rab1a -> C9orf72
* C9orf72 --- Ulk1/Ulk2; Atg13; Rb1cc1
* Hif1a -> Ddit4; Bnip3 (indirect effect)
* Bnip3 -| Rheb; the complex of Bcl2 + Bcl2l1
* the complex of Bcl2 + Bcl2l1 -| Becn1/Becn2
* Ddit4 -> the complex of Tsc2 + Tsc1
* Prkcd -> Mapk8/Mapk9/Mapk10
* Mapk8/Mapk9/Mapk10 -| the complex of Bcl2 + Bcl2l1 (phosphorylation)
* the complex of Rragb/Rraga + Rragc/Rragd -> the complex of Rptor + Deptor + Mtor + Akt1s1 + Mlst8
* Mlst8 --- Mtor
* Stk11 -> Prkaa2/Prkaa1 (phosphorylation)
* Prkaa2/Prkaa1 -> the complex of Tsc2 + Tsc1 (phosphorylation)
* Prkaa2/Prkaa1 -| Rptor (phosphorylation)
* Rptor --- Mtor
* Camkk2 -> Prkaa2/Prkaa1 (phosphorylation)
* Map3k7 -> Prkaa2/Prkaa1 (phosphorylation)
* Prkaca/Prkacb/110564555 [PKA] -| Prkaa2/Prkaa1; Ulk1/Ulk2; Atg13; Gabarapl2 group (Gabarapl2, Gabarap, Gabarapl1, Map1lc3b, Map1lc3a, 110548318 [GABARAP]) (phosphorylation)
* Prkaca/Prkacb/110564555 [PKA] -> Akt1s1 (phosphorylation)
* Akt1s1 -| Mtor; Rptor
* Itpr1 -| Becn1/Becn2
* Tp53inp2 -> Vmp1; Gabarapl2 group
* Stx17 -> Atg14
* Supt20h -> Atg9b/Atg9a
* Sh3glb1 -> Uvrag; Atg9b/Atg9a
* Uvrag -| Atg14 (indirect effect)
* Uvrag -> Rubcn; Becn1/Becn2
* Rubcn -| Pik3c3 (indirect effect)
* Ern1 -> Mapk8/Mapk9/Mapk10 (indirect effect)
* Eif2ak3 phosphorylates Eif2s1
* Eif2ak4 phosphorylates Eif2s1
* Dapk2/Dapk3/Dapk1 -> Becn1/Becn2 (phosphorylation)
* Bad -| the complex of Bcl2 + Bcl2l1
* 132646026 [HMGB1] -> Becn1/Becn2
* Pik3r4 -> Pik3c3
* Mtmr3/Mtmr4 -| 1-Phosphatidyl-1D-myo-inositol 3-phosphate (dephosphorylation)
* 1-Phosphatidyl-1D-myo-inositol 3-phosphate -> Wipi2 group; Zfyve1
* Mtmr14 -| 1-Phosphatidyl-1D-myo-inositol 3-phosphate (dephosphorylation)
* Atg7 -> Atg12; Gabarapl2 group
* Atg12 --- Atg5
* Atg10 -> Atg12
* Atg16l1/Atg16l2 --- the complex of Atg5 + Atg12
* Rab33b -> Atg16l1/Atg16l2
* the complex of Atg12 + Atg5 + Atg16l1/Atg16l2 -> Atg3
* the complex of Atg12 + Atg5 + Atg16l1/Atg16l2 -> Gabarapl2 group (indirect effect)
* Atg3 -> Gabarapl2 group
* Prkcq -> Gabarapl2 group (indirect effect)
* Atg4b group (Atg4b, Atg4d, Atg4c, Atg4a) -> Gabarapl2 group
* Cflar -| Atg3
* Phosphatidylethanolamine --- Gabarapl2 group
* Gabarapl2 group --- Sqstm1 group (Sqstm1, Nbr1, Optn, Calcoco2, Tax1bp1, Wdfy3)
* Sqstm1 group --- Uba52 group (Uba52, Rps27a, Ubb, Ubc, 110543957 [RP-L40e], 110548403 [RP-L40e], 110540431 [RP-S27Ae], 110541492 [RP-S27Ae], 110548502 [RP-S27Ae], 110556561 [RP-S27Ae], 110558357 [RP-S27Ae], 110561701 [RP-S27Ae], 132649061 [RP-S27Ae])
* Stx17 --- Snap29
* Snap29 --- Vamp8
* Ykt6 --- Snap29
* Snap29 --- Stx7
* Gabarapl2 group --- Epg5; Plekhm1; Vps11 group (Vps11, Vps16, Vps18, Vps33a, Vps39, Vps41); Birc6; Gorasp2
* Epg5 --- Rab7a/Rab7b
* Gorasp2 --- Lamp2/Lamp1
* Vps11 group --- Rab7a/Rab7b
* Plekhm1 --- Rab7a/Rab7b

## Genes
* Pik3c3 (110546919): phosphatidylinositol 3-kinase catalytic subunit type 3 [K00914; EC 2.7.1.137]
* Pik3cb (110548394): phosphatidylinositol 4,5-bisphosphate 3-kinase catalytic subunit beta isoform isoform X1 [K00922; EC 2.7.1.153]
* Pik3ca (110556252): phosphatidylinositol 4,5-bisphosphate 3-kinase catalytic subunit alpha isoform [K00922; EC 2.7.1.153]
* Pik3cd (110565112): phosphatidylinositol 4,5-bisphosphate 3-kinase catalytic subunit delta isoform isoform X1 [K00922; EC 2.7.1.153]
* Pten (110561175): phosphatidylinositol 3,4,5-trisphosphate 3-phosphatase and dual-specificity protein phosphatase PTEN [K01110; EC 3.1.3.16, 3.1.3.48, 3.1.3.67]
* Ctsb (110541758): cathepsin B isoform X1 [K01363; EC 3.4.22.1]
* 110539590: cathepsin 8-like [K01365; EC 3.4.22.15]
* 110541891: cathepsin 7-like isoform X2 [K01365; EC 3.4.22.15]
* Ctsv (110555714): cathepsin L2 isoform X1 [K01365; EC 3.4.22.15]
* 110564891: cathepsin 7-like [K01365; EC 3.4.22.15]
* Ctsd (110546566): cathepsin D [K01379; EC 3.4.23.5]
* Bad (110551603): bcl2-associated agonist of cell death isoform X1 [K02158]
* Bcl2 (110557800): apoptosis regulator Bcl-2 [K02161]
* Pik3r2 (110549145): phosphatidylinositol 3-kinase regulatory subunit beta [K02649]
* Pik3r1 (110553683): phosphatidylinositol 3-kinase regulatory subunit alpha isoform X1 [K02649]
* Pik3r3 (110563512): phosphatidylinositol 3-kinase regulatory subunit gamma isoform X1 [K02649]
* Hras (110553931): GTPase HRas isoform X1 [K02833]
* 110543957: LOW QUALITY PROTEIN: ubiquitin-like [K02927]
* 110548403: ubiquitin-ribosomal protein eL40 fusion protein-like isoform X1 [K02927]
* Uba52 (110549162): ubiquitin-ribosomal protein eL40 fusion protein [K02927]
* 110540431: ubiquitin-ribosomal protein eS31 fusion protein-like [K02977]
* 110541492: ubiquitin-ribosomal protein eS31 fusion protein-like [K02977]
* 110548502: ubiquitin-ribosomal protein eS31 fusion protein-like [K02977]
* 110556561: ubiquitin-ribosomal protein eS31 fusion protein-like [K02977]
* Rps27a (110557352): ubiquitin-ribosomal protein eS31 fusion protein [K02977]
* 110558357: ubiquitin-ribosomal protein eS31 fusion protein-like [K02977]
* 110561701: ubiquitin-ribosomal protein eS31 fusion protein-like [K02977]
* 132649061: ubiquitin-ribosomal protein eS31 fusion protein [K02977]
* Traf6 (110557497): TNF receptor-associated factor 6 [K03175; EC 2.3.2.27]
* Eif2s1 (110557056): eukaryotic translation initiation factor 2 subunit 1 [K03237]
* Prkaca (110545842): cAMP-dependent protein kinase catalytic subunit alpha isoform X1 [K04345; EC 2.7.11.11]
* Prkacb (110555016): cAMP-dependent protein kinase catalytic subunit beta isoform X1 [K04345; EC 2.7.11.11]
* 110564555: cGMP-dependent protein kinase 1 [K04345; EC 2.7.11.11]
* Raf1 (110550814): RAF proto-oncogene serine/threonine-protein kinase isoform X2 [K04366; EC 2.7.11.1]
* Map2k1 (110559000): dual specificity mitogen-activated protein kinase kinase 1 [K04368; EC 2.7.12.2]
* Map2k2 (110555605): dual specificity mitogen-activated protein kinase kinase 2 isoform X1 [K04369; EC 2.7.12.2]
* Mapk3 (110547978): mitogen-activated protein kinase 3 [K04371; EC 2.7.11.24]
* Mapk1 (110553796): mitogen-activated protein kinase 1 isoform X2 [K04371; EC 2.7.11.24]
* Ppp2cb (110548328): serine/threonine-protein phosphatase 2A catalytic subunit beta isoform [K04382; EC 3.1.3.16]
* Ppp2ca (110549625): serine/threonine-protein phosphatase 2A catalytic subunit alpha isoform [K04382; EC 3.1.3.16]
* Map3k7 (110565808): mitogen-activated protein kinase kinase kinase 7 isoform X1 [K04427; EC 2.7.11.25]
* Mapk8 (110552285): mitogen-activated protein kinase 8 isoform X1 [K04440; EC 2.7.11.24]
* Mapk9 (110557386): mitogen-activated protein kinase 9 isoform X1 [K04440; EC 2.7.11.24]
* Mapk10 (110562875): mitogen-activated protein kinase 10 isoform X1 [K04440; EC 2.7.11.24]
* Akt2 (110556719): RAC-beta serine/threonine-protein kinase isoform X1 [K04456; EC 2.7.11.1]
* Akt1 (110558966): RAC-alpha serine/threonine-protein kinase [K04456; EC 2.7.11.1]
* Akt3 (110564898): RAC-gamma serine/threonine-protein kinase isoform X1 [K04456; EC 2.7.11.1]
* Ins (110547298): insulin [K04526]
* Bcl2l1 (110550083): bcl-2-like protein 1 isoform X1 [K04570]
* Rps6kb1 (110553742): ribosomal protein S6 kinase beta-1 isoform X1 [K04688; EC 2.7.11.1]
* Rps6kb2 (110560360): ribosomal protein S6 kinase beta-2 isoform X1 [K04688; EC 2.7.11.1]
* Cflar (110557663): CASP8 and FADD-like apoptosis regulator [K04724]
* Itpr1 (110552142): inositol 1,4,5-trisphosphate receptor type 1 [K04958]
* Igf1r (110547261): insulin-like growth factor 1 receptor isoform X1 [K05087; EC 2.7.10.1]
* Tbk1 (110549049): serine/threonine-protein kinase TBK1 [K05410; EC 2.7.11.10]
* Prkcd (110547587): protein kinase C delta type [K06068; EC 2.7.11.13]
* Pdpk1 (110553013): 3-phosphoinositide-dependent protein kinase 1 [K06276; EC 2.7.11.1]
* Lamp2 (110541654): lysosome-associated membrane glycoprotein 2 isoform X1 [K06528]
* Lamp1 (110559732): lysosome-associated membrane glycoprotein 1 isoform X1 [K06528]
* Irs2 (110548880): insulin receptor substrate 2 [K07187]
* Prkaa2 (110556367): 5'-AMP-activated protein kinase catalytic subunit alpha-2 isoform X1 [K07198; EC 2.7.11.31]
* Prkaa1 (110563129): 5'-AMP-activated protein kinase catalytic subunit alpha-1 isoform X1 [K07198; EC 2.7.11.31]
* Mtor (110548161): serine/threonine-protein kinase mTOR [K07203; EC 2.7.11.1]
* Rptor (110550003): regulatory-associated protein of mTOR isoform X1 [K07204]
* Tsc1 (110550703): hamartin isoform X1 [K07206]
* Tsc2 (110553023): tuberin isoform X1 [K07207]
* Rheb (110565714): GTP-binding protein Rheb [K07208]
* Stk11 (110551353): serine/threonine-protein kinase STK11 isoform X1 [K07298; EC 2.7.11.1]
* Camkk2 (110545324): calcium/calmodulin-dependent protein kinase kinase 2 isoform X1 [K07359; EC 2.7.11.17]
* Kras (110558913): GTPase KRas isoform X1 [K07827]
* 110544642: GTPase NRas [K07828]
* Nras (110544765): GTPase NRas [K07828]
* Rras (110546864): ras-related protein R-Ras isoform X1 [K07829]
* Rras2 (110556050): ras-related protein R-Ras2 [K07830]
* Mras (110548400): ras-related protein M-Ras [K07831]
* Rab1a (110555307): ras-related protein Rab-1A [K07874]
* Rab7a (110549573): ras-related protein Rab-7a [K07897; EC 3.6.5.2]
* Rab7b (110540177): ras-related protein Rab-7b isoform X1 [K07898]
* Rab8a (110558748): ras-related protein Rab-8A [K07901]
* Rab33b (110545155): ras-related protein Rab-33B [K07920]
* Rab39b (110543169): ras-related protein Rab-39B [K07925]
* Mlst8 (110553027): target of rapamycin complex subunit LST8 [K08266]
* Hif1a (110556968): hypoxia-inducible factor 1-alpha isoform X1 [K08268]
* Ulk2 (110549788): serine/threonine-protein kinase ULK2 [K08269; EC 2.7.11.1]
* Ddit4 (110552284): DNA damage-inducible transcript 4 protein [K08270]
* Atg13 (110549872): autophagy-related protein 13 isoform X7 [K08331]
* Pik3r4 (110550175): phosphoinositide 3-kinase regulatory subunit 4 isoform X1 [K08333; EC 2.7.11.1]
* Becn1 (110550890): beclin-1 [K08334]
* Becn2 (110564121): beclin-2 [K08334]
* Atg12 (110563216): ubiquitin-like protein ATG12 isoform X1 [K08336]
* Atg7 (110558517): ubiquitin-like modifier-activating enzyme ATG7 isoform X1 [K08337]
* Atg5 (110546899): autophagy protein 5 isoform X1 [K08339]
* 110548318: gamma-aminobutyric acid receptor-associated protein-like 2 [K08341]
* Gabarapl2 (110554748): gamma-aminobutyric acid receptor-associated protein-like 2 [K08341]
* Gabarap (110555154): gamma-aminobutyric acid receptor-associated protein [K08341]
* Gabarapl1 (110559712): gamma-aminobutyric acid receptor-associated protein-like 1 [K08341]
* Atg4b (110545728): cysteine protease ATG4B isoform X1 [K08342; EC 3.4.22.-]
* Atg4d (110555767): cysteine protease ATG4D isoform X1 [K08342; EC 3.4.22.-]
* Atg4c (110559906): cysteine protease ATG4C isoform X3 [K08342; EC 3.4.22.-]
* Atg4a (110564781): cysteine protease ATG4A [K08342; EC 3.4.22.-]
* Atg3 (110539637): ubiquitin-like-conjugating enzyme ATG3 isoform X1 [K08343]
* Stx7 (110558649): syntaxin-7 [K08488]
* Stx17 (110558099): syntaxin-17 isoform X1 [K08491]
* Snap29 (110559212): synaptosomal-associated protein 29 [K08509]
* Vamp8 (110558887): vesicle-associated membrane protein 8 [K08512]
* Ykt6 (110546117): synaptobrevin homolog YKT6 [K08516]
* Ubb (110549783): polyubiquitin-B [K08770]
* Ubc (110554559): polyubiquitin-C [K08770]
* Dapk2 (110552706): death-associated protein kinase 2 isoform X1 [K08803; EC 2.7.11.1]
* Dapk3 (110555608): death-associated protein kinase 3 isoform X2 [K08803; EC 2.7.11.1]
* Dapk1 (110556598): death-associated protein kinase 1 isoform X1 [K08803; EC 2.7.11.1]
* Ern1 (110547039): serine/threonine-protein kinase/endoribonuclease IRE1 [K08852; EC 2.7.11.1, 3.1.26.-]
* Eif2ak3 (110561216): eukaryotic translation initiation factor 2-alpha kinase 3 [K08860; EC 2.7.11.1]
* Map1lc3b (110545211): microtubule-associated proteins 1A/1B light chain 3B [K10435]
* Map1lc3a (110550561): microtubule-associated proteins 1A/1B light chain 3A [K10435]
* Birc6 (110557936): baculoviral IAP repeat-containing protein 6 isoform X1 [K10586; EC 2.3.2.23]
* 132646026: high mobility group protein B1 [K10802]
* Sh3glb1 (110561561): endophilin-B1 isoform X5 [K11248]
* Tank (110554642): TRAF family member-associated NF-kappa-B activator [K12650]
* Sqstm1 (110557385): sequestosome-1 [K14381]
* Bnip3 (110549020): BCL2\/adenovirus E1B 19 kDa protein-interacting protein 3 [K15464]
* Irs1 (110547502): insulin receptor substrate 1 isoform X1 [K16172]
* Akt1s1 (110546783): proline-rich AKT1 substrate 1 isoform X1 [K16184]
* Rragb (110541180): Ras-related GTP-binding protein A/B [K16185]
* Rraga (110556139): Ras-related GTP-binding protein A/B [K16185]
* Rragc (110540050): Ras-related GTP-binding protein C/D [K16186]
* Rragd (110547359): Ras-related GTP-binding protein C/D [K16186]
* Eif2ak4 (110564590): eIF-2-alpha kinase GCN2 isoform X1 [K16196; EC 2.7.11.1]
* 110556773: insulin receptor substrate 1-like [K17445]
* Irs4 (110540163): LOW QUALITY PROTEIN: insulin receptor substrate 4 [K17446]
* Rb1cc1 (110557748): RB1-inducible coiled-coil protein 1 [K17589]
* Zfyve1 (110558642): zinc finger FYVE domain-containing protein 1 [K17603]
* 110561712: immunoglobulin-binding protein 1b-like [K17606]
* Igbp1 (110564268): immunoglobulin-binding protein 1 [K17606]
* Atg10 (110540607): ubiquitin-like-conjugating enzyme ATG10 isoform X1 [K17888]
* Atg14 (110556880): beclin 1-associated autophagy-related key regulator [K17889]
* Atg16l1 (110552949): autophagy-related protein 16-1 isoform X1 [K17890]
* Atg2a (110549310): autophagy-related protein 2 homolog A isoform X1 [K17906]
* Atg2b (110555930): autophagy-related protein 2 homolog B isoform X1 [K17906]
* Atg9b (110562553): autophagy-related protein 9B [K17907]
* Atg9a (110566892): autophagy-related protein 9A isoform X1 [K17907]
* Wipi2 (110540721): WD repeat domain phosphoinositide-interacting protein 2 isoform X1 [K17908]
* Wipi1 (110560038): WD repeat domain phosphoinositide-interacting protein 1 [K17908]
* Ambra1 (110549887): activating molecule in BECN1-regulated autophagy protein 1 isoform X1 [K17985]
* Nbr1 (110550918): next to BRCA1 gene 1 protein isoform X1 [K17987]
* Prkcq (110556894): protein kinase C theta type [K18052; EC 2.7.11.13]
* Mtmr3 (110557787): myotubularin-related protein 3 isoform X5 [K18082; EC 3.1.3.48, 3.1.3.64, 3.1.3.95]
* Mtmr4 (110564170): myotubularin-related protein 4 isoform X1 [K18082; EC 3.1.3.48, 3.1.3.64, 3.1.3.95]
* Mtmr14 (110548928): myotubularin-related protein 14 isoform X1 [K18086; EC 3.1.3.64, 3.1.3.95]
* Rubcn (110547650): run domain Beclin-1-interacting and cysteine-rich domain-containing protein isoform X6 [K19330]
* Atg101 (110559147): autophagy-related protein 101 isoform X2 [K19730]
* Optn (110552361): optineurin isoform X1 [K19946]
* Vps11 (110562575): vacuolar protein sorting-associated protein 11 homolog [K20179]
* Vps16 (110553271): vacuolar protein sorting-associated protein 16 homolog isoform X1 [K20180]
* Vps18 (110550613): vacuolar protein sorting-associated protein 18 homolog [K20181]
* Vps33a (110545339): vacuolar protein sorting-associated protein 33A [K20182]
* Vps39 (110554757): vam6/Vps39-like protein isoform X1 [K20183]
* Vps41 (110561673): vacuolar protein sorting-associated protein 41 homolog [K20184]
* Deptor (110556340): DEP domain-containing mTOR-interacting protein [K20402]
* Atg16l2 (110550794): protein Atg16l2 isoform X2 [K20868]
* Supt20h (110554921): transcription factor SPT20 homolog [K21245]
* Nrbf2 (110547606): nuclear receptor-binding factor 2 isoform X1 [K21246]
* Tp53inp2 (110550557): tumor protein p53-inducible nuclear protein 2 [K21247]
* Vmp1 (110553749): vacuole membrane protein 1 [K21248]
* Uvrag (110562444): UV radiation resistance-associated gene protein isoform X1 [K21249]
* Tax1bp1 (110546144): tax1-binding protein 1 isoform X1 [K21347]
* Calcoco2 (110553416): calcium-binding and coiled-coil domain-containing protein 2 isoform X3 [K21348]
* Ulk1 (110553155): serine/threonine-protein kinase ULK1 isoform X1 [K21357; EC 2.7.11.1]
* Wdfy3 (110554352): WD repeat and FYVE domain-containing protein 3 isoform X1 [K22262]
* Wdr45b (110548809): WD repeat domain phosphoinositide-interacting protein 3 isoform X1 [K22991]
* Wdr45 (110561921): WD repeat domain phosphoinositide-interacting protein 4 isoform X1 [K22991]
* Plekhm1 (110545642): pleckstrin homology domain-containing family M member 1 isoform X1 [K23282]
* C9orf72 (110551839): guanine nucleotide exchange factor C9orf72 homolog [K23609]
* Wdr41 (110540897): WD repeat-containing protein 41 [K23610]
* Smcr8 (110561681): guanine nucleotide exchange protein SMCR8 [K23611]
* Epg5 (110553530): ectopic P granules protein 5 homolog isoform X1 [K23883]
* Gorasp2 (110549825): Golgi reassembly-stacking protein [K26797]

This pathway is Autophagy - animal - Meriones unguiculatus (Mongolian gerbil).
KEGG pathway mun04140
Class: Cellular Processes > Transport and catabolism

Autophagy (or macroautophagy) is a cellular catabolic pathway involving in protein degradation, organelle turnover, and non-selective breakdown of cytoplasmic components, which is evolutionarily conserved among eukaryotes and exquisitely regulated. This progress initiates with production of the autophagosome, a double-membrane intracellular structure of reticular origin that engulfs cytoplasmic contents and ultimately fuses with lysosomes for cargo degradation. Autophagy is regulated in response to extra- or intracellular stress and signals such as starvation, growth factor deprivation and ER stress. Constitutive level of autophagy plays an important role in cellular homeostasis and maintains quality control of essential cellular components.
